Menaquinone biosynthesis in Staphylococcus simiae CCM 7213 = CCUG 51256

Class: Quinol/quinone metabolism. Proteins placed by automatic annotation (unreviewed entries).

Sub-pathway: menaquinol from 1,4-dihydroxy-2-naphthoate
Step 1 of 2: 1,4-dihydroxy-2-naphthoate polyprenyltransferase (EC 2.5.1.74). Genes: menA (SS7213T_04210, G5JHB3)
  an all-trans-polyprenyl diphosphate + 1,4-dihydroxy-2-naphthoate + H(+) = a 2-demethylmenaquinol + CO2 + diphosphate [RHEA:26478]
Step 2 of 2: demethylmenaquinone methyltransferase (EC 2.1.1.163). Genes: menG (SS7213T_04941, G5JHQ6)
  a 2-demethylmenaquinol + S-adenosyl-L-methionine = a menaquinol + S-adenosyl-L-homocysteine + H(+) [RHEA:42640]

Not placed at a step:
Member: o-succinylbenzoate--CoA ligase (EC 6.2.1.26). Genes: menE (SS7213T_08942, G5JJX7)
  2-succinylbenzoate + ATP + CoA = 2-succinylbenzoyl-CoA + AMP + diphosphate [RHEA:17009]
Member: 2-succinyl-5-enolpyruvyl-6-hydroxy-3-cyclohexene-1-carboxylic-acid synthase (EC 2.2.1.9). Genes: menD (SS7213T_04220, G5JHB5)
  isochorismate + 2-oxoglutarate + H(+) = 5-enolpyruvoyl-6-hydroxy-2-succinyl-cyclohex-3-ene-1-carboxylate + CO2 [RHEA:25593]
Member: 2-succinyl-6-hydroxy-2,4-cyclohexadiene-1-carboxylate synthase (EC 4.2.99.20). Genes: menH (SS7213T_04225, G5JHB6)
  5-enolpyruvoyl-6-hydroxy-2-succinyl-cyclohex-3-ene-1-carboxylate = (1R,6R)-6-hydroxy-2-succinyl-cyclohexa-2,4-diene-1-carboxylate + pyruvate [RHEA:25597]
Member: 1,4-dihydroxy-2-naphthoyl-CoA synthase (EC 4.1.3.36). Genes: menB (SS7213T_04230, G5JHB7)
  2-succinylbenzoyl-CoA + H(+) = 1,4-dihydroxy-2-naphthoyl-CoA + H2O [RHEA:26562]
Other members. Genes: SS7213T_08947 (G5JJX8)
